GMP biosynthesis via salvage pathway in Mannheimia bovis

Class: Purine metabolism. Proteins placed by automatic annotation (unreviewed entries).

Sub-pathway: GMP from guanine
Step 1 of 1: hypoxanthine phosphoribosyltransferase (EC 2.4.2.8); xanthine phosphoribosyltransferase (EC 2.4.2.22). Genes: gpt (ICJ55_05110, A0A7H1C552)
  GMP + diphosphate = guanine + 5-phospho-alpha-D-ribose 1-diphosphate [RHEA:25424]
  IMP + diphosphate = hypoxanthine + 5-phospho-alpha-D-ribose 1-diphosphate [RHEA:17973]
  XMP + diphosphate = xanthine + 5-phospho-alpha-D-ribose 1-diphosphate [RHEA:10800]
